Phospholipid metabolism in Mycobacterium seoulense

Class: Lipid metabolism. Proteins placed by automatic annotation (unreviewed entries).

Other members. Genes: MSEO_05930 (A0A7I7NV80), pgsA2 (MSEO_14050, A0A7I7NW51)
